A KEGG organism pathway
Organism: Boleophthalmus pectinirostris (great blue-spotted mudskipper) (Eukaryotes > Animals > Fishes > other Teleostei)
The steps and any description are KEGG's general ones. This genome's genes are matched to them by orthology.

[Interactions and regulation (reference wiring, genes placed by orthology)]
L-Leucine inhibits sesn2.
sesn2 inhibits mios group (mios, seh1l, wdr24, wdr59, sec13).
mios group inhibits depdc5/nprl2/nprl3.
depdc5/nprl2/nprl3 inhibits rraga.
L-Arginine inhibits castor1.
castor1 inhibits mios group.
castor1 binds castor2.
slc7a5/110164447 [SLC7A5] binds slc3a2a/110153078 [SLC3A2]/si:dkey-202g17.3.
AMP activates prkaa2/prkaa1.
prkaa2/prkaa1 activates the complex of tsc1b group (tsc1b, tsc2, 110168809 [TSC1], 110166137 [TSC2]) + tbc1d7 by phosphorylation.
prkaa2/prkaa1 inhibits mtor by phosphorylation.
The complex of tsc1b group + tbc1d7 inhibits rheb/rhebl1.
rheb/rhebl1 activates mtor.
mtor binds mlst8, telo2, rptor and tti1.
mtor activates clip1b/clip1a, lpin1 group (lpin1, lpin2, lpin1a, 110165722 [LPIN]) and rps6kb1a/rps6kb1b/110159891 [RPS6KB] by phosphorylation.
mtor inhibits ulk1b/ulk1a/ulk2 and 110166384 [EIF4EBP1]/110172485 [EIF4EBP1] by phosphorylation.
telo2 binds tti1.
110166384 [EIF4EBP1]/110172485 [EIF4EBP1] inhibits eif4eb/eif4e1c/110153721 [EIF4E].
rps6kb1a/rps6kb1b/110159891 [RPS6KB] activates eif4b and rps6 by phosphorylation.
The complex of stk11 + strada/stradb activates prkaa2/prkaa1 by phosphorylation.
slc38a9 activates lamtor1 group (lamtor1, lamtor2, lamtor3, lamtor4, lamtor5).
lamtor1 group activates rraga.
rraga activates mtor.
atp6v1ab group (atp6v1ab, atp6v1b2a, atp6v1c2, atp6v1c1b, atp6v1c1, atp6v1d, atp6v1e1b, atp6v1e1a, atp6v1f, atp6v1g1, atp6v1h) activates lamtor1 group.
fnip1 binds flcn.
The complex of flcn + fnip1 activates rraga.
skp2 inhibits rraga by ubiquitination.
rnf152 inhibits rraga by ubiquitination.
wnt1 group (wnt1, wnt2, wnt3, wnt3a, wnt4b, wnt4, wnt5b, wnt5a, wnt6b, wnt7ab, wnt7ba, wnt7bb, wnt7aa, wnt8b, wnt9a, wnt9b, wnt10a, wnt10b, wnt11, wnt16, 110164900 [WNT2], 110173759 [WNT2], 110162259 [WNT8], 110162260 [WNT8]) activates the complex of fzd3a group (fzd3a, fzd4, fzd8a, fzd5, fzd6, fzd10, fzd9b, 110156171 [FZD1_7], 110167808 [FZD2], 110172992 [FZD3]) + lrp6/lrp5.
The complex of fzd3a group + lrp6/lrp5 activates dvl2/dvl1a/dvl3.
dvl2/dvl1a/dvl3 inhibits gsk3ba.
gsk3ba activates the complex of tsc1b group + tbc1d7 by phosphorylation.
tnfb activates tnfrsf1a.
tnfrsf1a activates ikbkb.
ikbkb inhibits the complex of tsc1b group + tbc1d7 by phosphorylation.
fzd3a group binds lrp6/lrp5.
ddit4/110173634 [DDIT4] activates the complex of tsc1b group + tbc1d7.
deptor/si:dkeyp-97e7.9 inhibits mtor.
ptena/ptenb inhibits Phosphatidylinositol-3,4,5-trisphosphate by phosphorylation.
Phosphatidylinositol-3,4,5-trisphosphate activates pdpk1b.
pdpk1b activates akt1 group (akt1, akt3b, akt3a, akt2, 110169010 [AKT]) by phosphorylation.
akt1 group activates 110154188 [IKBKA]/110157171 [IKBKA].
akt1 group inhibits akt1s1 and the complex of tsc1b group + tbc1d7 by phosphorylation.
akt1s1 inhibits rptor and mtor.
110154188 [IKBKA]/110157171 [IKBKA] activates mtor by phosphorylation.
mtor binds 110169821 [RICTOR].
mtor activates prkcaa group (prkcaa, prkcab, prkcbb, prkcg, 110153511 [PRKCB]) and sgk1/si:ch211-195b13.1/110171528 [SGK1] by phosphorylation.
110169821 [RICTOR] binds mapkap1 and prr5l.
ins/110172772 [INS] activates igf1ra group (igf1ra, igf1rb, insra, 110160177 [INSR]).
igf1ra group activates grb2 and si:ch73-335l21.1/si:ch211-284e13.4.
grb2 activates sos2.
sos2 activates hrasb/kras/zgc:55558.
hrasb/kras/zgc:55558 activates braf/raf1a.
braf/raf1a activates map2k1/map2k2a by phosphorylation.
map2k1/map2k2a activates mapk1/mapk3 by phosphorylation.
mapk1/mapk3 activates rps6kal group (rps6kal, rps6ka3b, rps6ka1, rps6ka2) by phosphorylation.
mapk1/mapk3 inhibits the complex of tsc1b group + tbc1d7 by phosphorylation.
rps6kal group inhibits the complex of tsc1b group + tbc1d7 by phosphorylation.
si:ch73-335l21.1/si:ch211-284e13.4 activates pik3cb group (pik3cb, pik3cd, pik3r1, pik3r2, 110160467 [PIK3CA_B_D], 110173447 [PIK3CA_B_D], 110174559 [PIK3CA_B_D], 110165671 [PIK3R1_2_3], 110167868 [PIK3R1_2_3], 110170692 [PIK3R1_2_3], 110173441 [PIK3R1_2_3]) by phosphorylation.
pik3cb group activates Phosphatidylinositol-3,4,5-trisphosphate.
pik3cb group activates mtor by phosphorylation.
rps6kb1a/rps6kb1b/110159891 [RPS6KB] inhibits si:ch73-335l21.1/si:ch211-284e13.4 by phosphorylation.

[Genes]
wnt2 (110155118): protein Wnt-2-like [K00182]
110164900: protein Wnt-2b [K00182]
110173759: protein Wnt-2b-like [K00182]
wnt3 (110154316): proto-oncogene Wnt-3 [K00312]
wnt3a (110159654): protein Wnt-3a [K00312]
wnt4b (110163101): protein Wnt-4-like [K00408]
wnt4 (110165764): protein Wnt-4 [K00408]
wnt5b (110160004): protein Wnt-5b isoform X1 [K00444]
wnt5a (110164525): protein Wnt-5a-like [K00444]
wnt6b (110156189): protein Wnt-6 [K00445]
wnt7ab (110164541): protein Wnt-7a [K00572]
wnt7ba (110164881): protein Wnt-7b-like [K00572]
wnt7bb (110169382): protein Wnt-7b [K00572]
wnt7aa (110171185): protein Wnt-7a-like [K00572]
110162259: protein Wnt-8-like [K00714]
110162260: protein Wnt-8a-like [K00714]
wnt8b (110173623): protein Wnt-8b [K00714]
pik3cb (110153584): phosphatidylinositol 4,5-bisphosphate 3-kinase catalytic subunit beta isoform [K00922; EC 2.7.1.153]
110160467: phosphatidylinositol 4,5-bisphosphate 3-kinase catalytic subunit alpha isoform-like [K00922; EC 2.7.1.153]
pik3cd (110164593): LOW QUALITY PROTEIN: phosphatidylinositol 4,5-bisphosphate 3-kinase catalytic subunit delta isoform [K00922; EC 2.7.1.153]
110173447: phosphatidylinositol 4,5-bisphosphate 3-kinase catalytic subunit alpha isoform [K00922; EC 2.7.1.153]
110174559: LOW QUALITY PROTEIN: phosphatidylinositol 4,5-bisphosphate 3-kinase catalytic subunit alpha isoform-like [K00922; EC 2.7.1.153]
wnt9a (110159794): protein Wnt-9a [K01064]
wnt9b (110168900): protein Wnt-9b [K01064]
ptena (110157017): phosphatidylinositol 3,4,5-trisphosphate 3-phosphatase and dual-specificity protein phosphatase PTEN isoform X1 [K01110; EC 3.1.3.16, 3.1.3.48, 3.1.3.67]
ptenb (110166052): phosphatidylinositol 3,4,5-trisphosphate 3-phosphatase and dual-specificity protein phosphatase PTEN-like [K01110; EC 3.1.3.16, 3.1.3.48, 3.1.3.67]
wnt10a (110156113): protein Wnt-10a [K01357]
wnt10b (110164858): protein Wnt-10b [K01357]
wnt11 (110165118): protein Wnt-11 [K01384]
wnt16 (110161906): protein Wnt-16 [K01558]
atp6v1h (110164167): V-type proton ATPase subunit H [K02144]
atp6v1ab (110160930): V-type proton ATPase catalytic subunit A [K02145; EC 7.1.2.2]
atp6v1b2a (110169129): V-type proton ATPase subunit B, brain isoform [K02147]
atp6v1c2 (110155351): V-type proton ATPase subunit C 1-B-like [K02148]
atp6v1c1b (110167424): V-type proton ATPase subunit C 1-A [K02148]
atp6v1c1 (110171694): V-type proton ATPase subunit C 1 [K02148]
atp6v1d (110164275): V-type proton ATPase subunit D [K02149]
atp6v1e1b (110161719): V-type proton ATPase subunit E 1 [K02150]
atp6v1e1a (110169605): V-type proton ATPase subunit E 1-like [K02150]
atp6v1f (110161815): V-type proton ATPase subunit F [K02151]
atp6v1g1 (110175792): V-type proton ATPase subunit G 1-like [K02152]
110167808: frizzled 2 [K02235]
fzd3a (110153746): frizzled 3 [K02329]
110172992: frizzled 3 [K02329]
dvl2 (110157674): segment polarity protein dishevelled [K02353]
dvl1a (110164535): segment polarity protein dishevelled [K02353]
dvl3 (110173568): segment polarity protein dishevelled [K02353]
fzd4 (110174253): frizzled-4 [K02354]
fzd8a (110161274): frizzled 5/8 [K02375]
fzd5 (110165863): frizzled 5/8 [K02375]
fzd6 (110171419): frizzled 6 [K02376]
110156171: frizzled-7-A-like [K02432]
pik3r1 (110157584): phosphatidylinositol 3-kinase regulatory subunit alpha-like [K02649]
110165671: phosphatidylinositol 3-kinase regulatory subunit gamma-like [K02649]
110167868: phosphatidylinositol 3-kinase regulatory subunit gamma-like [K02649]
110170692: phosphatidylinositol 3-kinase regulatory subunit alpha-like isoform X1 [K02649]
110173441: phosphatidylinositol 3-kinase regulatory subunit gamma-like [K02649]
pik3r2 (110174798): phosphatidylinositol 3-kinase regulatory subunit gamma-like [K02649]
prkcaa (110166265): protein kinase C alpha type [K02677; EC 2.7.11.13]
prkcab (110167023): protein kinase C alpha type [K02677; EC 2.7.11.13]
hrasb (110169298): GTPase HRas [K02833]
fzd10 (110169837): frizzled-10 isoform X1 [K02842]
fzd9b (110174264): frizzled-9 isoform X1 [K02842]
rps6 (110165312): 40S ribosomal protein S6 [K02991]
lrp6 (110161471): low density lipoprotein receptor-related protein 5/6 [K03068]
lrp5 (110169746): low density lipoprotein receptor-related protein 5/6 [K03068]
gsk3ba (110166530): glycogen synthase kinase-3 beta isoform X1 [K03083; EC 2.7.11.26]
sos2 (110163236): son of sevenless homolog 2 [K03099]
tnfb (110168066): tumor necrosis factor-like [K03156]
tnfrsf1a (110163065): tumor necrosis factor receptor superfamily member 1A [K03158]
wnt1 (110164735): proto-oncogene Wnt-1 [K03209]
eif4b (110165700): translation initiation factor 4B [K03258]
110153721: eukaryotic translation initiation factor 4E-1A-like [K03259]
eif4eb (110155371): eukaryotic translation initiation factor 4E-1A-like [K03259]
eif4e1c (110164231): eukaryotic translation initiation factor 4E-like [K03259]
skp2 (110161888): S-phase kinase-associated protein 2 [K03875]
grb2 (110155075): growth factor receptor-bound protein 2 [K04364]
braf (110162539): serine/threonine-protein kinase B-raf isoform X1 [K04365; EC 2.7.11.1]
raf1a (110164922): RAF proto-oncogene serine/threonine-protein kinase [K04366; EC 2.7.11.1]
map2k1 (110160811): dual specificity mitogen-activated protein kinase kinase 1 [K04368; EC 2.7.12.2]
map2k2a (110173999): dual specificity mitogen-activated protein kinase kinase 2 [K04369; EC 2.7.12.2]
lamtor3 (110155233): ragulator complex protein LAMTOR3 [K04370]
mapk1 (110155433): mitogen-activated protein kinase 1 [K04371; EC 2.7.11.24]
mapk3 (110158255): mitogen-activated protein kinase 1-like [K04371; EC 2.7.11.24]
rps6kal (110153782): ribosomal protein S6 kinase alpha-6 [K04373; EC 2.7.11.1]
rps6ka3b (110158654): ribosomal protein S6 kinase alpha-3 [K04373; EC 2.7.11.1]
rps6ka1 (110167914): ribosomal protein S6 kinase alpha-1 isoform X1 [K04373; EC 2.7.11.1]
rps6ka2 (110175259): ribosomal protein S6 kinase alpha-2-like [K04373; EC 2.7.11.1]
akt1 (110155274): RAC-alpha serine/threonine-protein kinase [K04456; EC 2.7.11.1]
akt3b (110155946): RAC-gamma serine/threonine-protein kinase-like [K04456; EC 2.7.11.1]
akt3a (110156798): RAC-gamma serine/threonine-protein kinase [K04456; EC 2.7.11.1]
akt2 (110162042): RAC-beta serine/threonine-protein kinase [K04456; EC 2.7.11.1]
110169010: RAC-beta serine/threonine-protein kinase-like [K04456; EC 2.7.11.1]
110154188: inhibitor of nuclear factor kappa-B kinase subunit alpha-like [K04467; EC 2.7.11.10]
110157171: inhibitor of nuclear factor kappa-B kinase subunit alpha-like isoform X1 [K04467; EC 2.7.11.10]
ins (110156469): insulin-like [K04526]
110172772: insulin-1-like [K04526]
110160177: insulin receptor-like [K04527; EC 2.7.10.1]
insra (110164155): insulin receptor-like [K04527; EC 2.7.10.1]
110159891: ribosomal protein S6 kinase beta-2-like [K04688; EC 2.7.11.1]
rps6kb1a (110165065): ribosomal protein S6 kinase beta-1-like [K04688; EC 2.7.11.1]
rps6kb1b (110171872): ribosomal protein S6 kinase beta-1-like [K04688; EC 2.7.11.1]
igf1ra (110169184): insulin-like growth factor 1 receptor [K05087; EC 2.7.10.1]
igf1rb (110175503): insulin-like growth factor 1 receptor isoform X1 [K05087; EC 2.7.10.1]
pdpk1b (110159640): 3-phosphoinositide-dependent protein kinase 1 [K06276; EC 2.7.11.1]
110153078: 4F2 cell-surface antigen heavy chain-like [K06519]
si:dkey-202g17.3 (110154091): 4F2 cell-surface antigen heavy chain-like [K06519]
slc3a2a (110159341): 4F2 cell-surface antigen heavy chain [K06519]
prkaa2 (110154939): 5'-AMP-activated protein kinase catalytic subunit alpha-2 [K07198; EC 2.7.11.31]
prkaa1 (110157325): 5'-AMP-activated protein kinase catalytic subunit alpha-1 [K07198; EC 2.7.11.31]
mtor (110157966): serine/threonine-protein kinase mTOR [K07203; EC 2.7.11.1]
rptor (110173825): regulatory-associated protein of mTOR isoform X1 [K07204]
110166384: eukaryotic translation initiation factor 4E-binding protein 1-like [K07205]
110172485: eukaryotic translation initiation factor 4E-binding protein 2-like [K07205]
tsc1b (110161175): hamartin [K07206]
110168809: hamartin-like isoform X1 [K07206]
tsc2 (110165184): tuberin-like [K07207]
110166137: tuberin-like [K07207]
rheb (110153468): GTP-binding protein Rheb [K07208]
rhebl1 (110168392): GTP-binding protein Rheb-like [K07208]
ikbkb (110155462): inhibitor of nuclear factor kappa-B kinase subunit beta [K07209; EC 2.7.11.10]
stk11 (110158021): serine\/threonine-protein kinase STK11 [K07298; EC 2.7.11.1]
zgc:55558 (110158202): GTPase HRas-like [K07827]
kras (110170289): GTPase KRas isoform X1 [K07827]
mlst8 (110159693): target of rapamycin complex subunit LST8 [K08266]
110169821: rapamycin-insensitive companion of mTOR [K08267]
ulk2 (110171357): serine/threonine-protein kinase ULK2 [K08269; EC 2.7.11.1]
ddit4 (110158744): DNA-damage-inducible transcript 4 [K08270]
110173634: DNA-damage-inducible transcript 4 [K08270]
strada (110166497): STE20-related kinase adapter protein alpha isoform X1 [K08271]
flcn (110163052): folliculin [K09594]
clip1b (110157468): CAP-Gly domain-containing linker protein 1-like [K10421]
clip1a (110172469): CAP-Gly domain-containing linker protein 1 isoform X1 [K10421]
telo2 (110159616): telomere length regulation protein TEL2 homolog [K11137]
sgk1 (110153756): serine/threonine-protein kinase Sgk1 [K13302; EC 2.7.11.1]
si:ch211-195b13.1 (110162628): serine/threonine-protein kinase Sgk1-like isoform X1 [K13302; EC 2.7.11.1]
110171528: serine/threonine-protein kinase Sgk1-like [K13302; EC 2.7.11.1]
110164447: solute carrier family 7 (L-type amino acid transporter), member 5 [K13780]
slc7a5 (110169395): solute carrier family 7 (L-type amino acid transporter), member 5 [K13780]
sec13 (110163441): protein transport protein SEC13 [K14004]
seh1l (110171653): nucleoporin SEH1 [K14299]
slc38a9 (110161646): solute carrier family 38 (sodium-coupled neutral amino acid transporter), member 9 [K14995]
rnf152 (110162695): E3 ubiquitin-protein ligase RNF152 [K15705; EC 2.3.2.27]
lpin1 (110153735): phosphatidate phosphatase LPIN1 [K15728; EC 3.1.3.4]
lpin2 (110164134): phosphatidate phosphatase LPIN2-like [K15728; EC 3.1.3.4]
110165722: phosphatidate phosphatase LPIN2-like [K15728; EC 3.1.3.4]
lpin2 (110170001): phosphatidate phosphatase LPIN2 isoform X1 [K15728; EC 3.1.3.4]
lpin1a (110175299): phosphatidate phosphatase LPIN1-like [K15728; EC 3.1.3.4]
si:ch73-335l21.1 (110157680): insulin receptor substrate 1-B-like [K16172]
si:ch211-284e13.4 (110158597): insulin receptor substrate 1-B-like [K16172]
akt1s1 (110161314): proline-rich AKT1 substrate 1 [K16184]
rraga (110168144): Ras-related GTP-binding protein A/B [K16185]
lamtor5 (110164795): ragulator complex protein LAMTOR5 [K16344]
stradb (110173134): STE20-related kinase adapter protein beta isoform X1 [K17532]
110153511: protein kinase C beta type-like isoform X1 [K19662; EC 2.7.11.13]
prkcbb (110155785): protein kinase C beta type [K19662; EC 2.7.11.13]
prkcg (110163020): protein kinase C alpha type-like [K19663; EC 2.7.11.13]
sesn2 (110167224): sestrin 2 [K20394]
tbc1d7 (110172293): TBC1 domain family member 7 [K20396]
lamtor1 (110174296): ragulator complex protein LAMTOR1 [K20397]
lamtor2 (110153893): ragulator complex protein LAMTOR2 [K20398]
lamtor4 (110161908): ragulator complex protein LAMTOR4 [K20399]
fnip1 (110155885): folliculin-interacting protein 1 [K20400]
si:dkeyp-97e7.9 (110170173): DEP domain-containing mTOR-interacting protein [K20402]
deptor (110171589): DEP domain-containing mTOR-interacting protein [K20402]
tti1 (110158084): TELO2-interacting protein 1 homolog [K20403]
depdc5 (110157804): SEA/GATOR complex protein SEA1/DEPDC5 [K20404]
nprl2 (110168671): nitrogen permease regulator 2 [K20405]
nprl3 (110167340): nitrogen permease regulator 3 [K20406]
mios (110156656): SEA/GATOR complex protein SEA4/MIOS [K20407]
wdr24 (110159582): SEA/GATOR complex protein SEA2/WDR24 [K20408]
wdr59 (110169057): SEA/GATOR complex protein SEA3/WDR59 [K20409]
mapkap1 (110161684): target of rapamycin complex 2 subunit MAPKAP1/AVO1 [K20410]
prr5l (110161268): proline-rich protein 5-like [K20411]
ulk1b (110166347): serine/threonine-protein kinase ULK1-like [K21357; EC 2.7.11.1]
ulk1a (110169891): serine/threonine-protein kinase ULK1-like [K21357; EC 2.7.11.1]
castor1 (110155027): cytosolic arginine sensor for mTORC1 subunit 1 [K23080]
castor2 (110161346): cytosolic arginine sensor for mTORC1 subunit 2 [K23081]

The pathway described above: mTOR signaling pathway - Boleophthalmus pectinirostris (great blue-spotted mudskipper)
KEGG pathway bpec04150
Class: Environmental Information Processing > Signal transduction
